Tetrahydrofolate biosynthesis in Planosporangium mesophilum

Class: Cofactor biosynthesis. Proteins placed by automatic annotation (unreviewed entries).

Sub-pathway: 2-amino-4-hydroxy-6-hydroxymethyl-7,8-dihydropteridine diphosphate from 7,8-dihydroneopterin triphosphate
Step 3 of 4: dihydroneopterin aldolase (EC 4.1.2.25). Genes: folB (Pme01_47760, A0A8J3TF70)
  7,8-dihydroneopterin = 6-hydroxymethyl-7,8-dihydropterin + glycolaldehyde [RHEA:10540]
Step 4 of 4: 2-amino-4-hydroxy-6-hydroxymethyldihydropteridine diphosphokinase (EC 2.7.6.3). Genes: folK (Pme01_47750, A0A8J3TE69)
  6-hydroxymethyl-7,8-dihydropterin + ATP = (7,8-dihydropterin-6-yl)methyl diphosphate + AMP + H(+) [RHEA:11412]

Sub-pathway: 7,8-dihydrofolate from 2-amino-4-hydroxy-6-hydroxymethyl-7,8-dihydropteridine diphosphate and 4-aminobenzoate
Step 1 of 2: dihydropteroate synthase (EC 2.5.1.15). Genes: folP (Pme01_47770, A0A8J3TDK2)
  (7,8-dihydropterin-6-yl)methyl diphosphate + 4-aminobenzoate = 7,8-dihydropteroate + diphosphate [RHEA:19949]

Not placed at a step:
Other members. Genes: Pme01_47310 (A0A8J3TF37), Pme01_45880 (A0A8J3TG74)
